(S)-allantoin degradation in Amaricoccus solimangrovi

Class: Nitrogen metabolism. Proteins placed by automatic annotation (unreviewed entries).

Member: ureidoglycolate lyase (EC 4.3.2.3). Genes: allA (FJM51_05865, A0A501WTH1)
  (S)-ureidoglycolate = urea + glyoxylate [RHEA:11304]
